MapMan bin: RNA processing > organelle machinery > pre-mRNA splicing > plastidial RNA splicing > splicing factor (CFM2)
Species: Carpinus fangiana
Database: MapMan bin assignment (PLAZA 5.0)
Identifier: 16.11.4.1.2
Parent bin: RNA processing > organelle machinery > pre-mRNA splicing > plastidial RNA splicing

Genes assigned to this bin (1):
- Cfa007473
